MapMan bin: Multi-process regulation > phosphatidylinositol and inositol phosphate system > degradation > 5-phosphatase activities > type-I inositol-polyphosphate 5-phosphatase
Species: Marchantia polymorpha
Database: MapMan bin assignment (MapMan store resource 538)
Identifier: 27.6.2.3.1
Parent bin: Multi-process regulation > phosphatidylinositol and inositol phosphate system > degradation > 5-phosphatase activities

Genes assigned to this bin (1):
- mapoly0065s0021
